indole-3-acetate biosynthesis I

Organism: Theobroma cacao
Source: CocoaCyc enzyme list, placed on PMN pathways by enzyme name (computationally predicted pathway/genome database)

Reaction steps:
1. L-tryptophan + pyruvate <=> L-alanine + (indol-3-yl)pyruvate (EC 2.6.1.99; RXN-10139)
   no enzyme is linked to this step in the database
2. (indol-3-yl)pyruvate + NADPH + dioxygen + H+ => (indol-3-yl)acetate + CO2 + NADP+ + H2O (EC 1.14.13.168; RXNDQC-2)
   enzyme: indole-3-pyruvate monooxygenase, encoded by Thecc.01G129900, Thecc.01G130000, Thecc.01G246100, Thecc.09G038900, Thecc.01G290600, Thecc.09G146400, Thecc.09G110300, Thecc.04G218400

Genes (8): Thecc.01G129900, Thecc.01G130000, Thecc.01G246100, Thecc.09G038900, Thecc.01G290600, Thecc.09G146400, Thecc.09G110300, Thecc.04G218400

Identifier: PWYDQC-4
Synonyms: auxin biosynthesis; IPA auxin biosynthesis; IAA biosynthesis I; indole-3-acetic acid biosynthesis I
Pathway class: Auxin Biosynthesis
Evidence in the reference record: computational

Summary (from the reference record of this pathway):
The phytohormone family of auxins regulates many plant biological processes including cell division, elongation, differentiation, root initiation, tropic responses, flowering, fruit ripening, and senescence [PMID 15749753]. Indole-3-acetic acid (IAA) is the most abundant natural plant auxin. This is the main tryptophan-dependent pathway for auxin biosynthesis in Arabidopsis thaliana and most likely other plants as well [PMID 22025724, 22155950]. Prior to the work of [PMID 22025724], each of the 2 reactions in this pathway were believed to participate in separate tryptophan-dependent pathways for auxin synthesis, one involving indole-3-pyruvate (IPA) and one involving a tryptamine intermediate (see indole-3-acetate biosynthesis II for a diagram that integrates the various pathway that have been suggested for IAA biosynthesis). However, it has now been shown that both enzymes participate in a simple pathway that generates indole-3-acetate from L-tryptophan in two steps [PMID 22025724]. Studies of Arabidopsis mutants indicate that indole acetaldehyde, previously considered an intermediate in the conversion of IPA to IAA, is not formed [PMID 22025724]. The pathway has been confirmed in several ways, including expression of the Arabidopsis YUC2 protein in E coli [PMID 22025724]. Mutations in the orthologous maize genes spi1 and vt2 greatly reduce auxin levels and have severe phenotypes, indicating that this pathway is important in maize as well [PMID 18799737, 21335375]. Double spi1/vt2 mutants have the same reduction in auxin levels as the vt2 single mutant, supporting the conclusion that these genes function in the same pathway [PMID 21335375].
